Organism: Sporomusa malonica. Proteins placed by automatic annotation (unreviewed entries).

Sub-pathway: L-glutamate from L-proline
Step 2 of 2: L-glutamate gamma-semialdehyde dehydrogenase (EC 1.2.1.88). Genes: SAMN04488500_11251 (A0A1W2CWR8)
  L-glutamate 5-semialdehyde + NAD(+) + H2O = L-glutamate + NADH + 2 H(+) [RHEA:30235]

Pathway: L-proline degradation into L-glutamate (amino-acid degradation) in Sporomusa malonica.
